Organism: Pannonibacter phragmitetus. Proteins placed by automatic annotation (unreviewed entries).

Sub-pathway: 2-hydroxy-3-oxosuccinate from L-tartrate
Step 1 of 1: tartrate dehydrogenase (EC 1.1.1.93); D-malate dehydrogenase (decarboxylating) (EC 1.1.1.83); tartrate decarboxylase (EC 4.1.1.73). Genes: APZ00_12475 (A0A0U3ENP4)
  tartrate + NAD(+) = 2-hydroxy-3-oxosuccinate + NADH + H(+) [RHEA:18853]
  (2R,3S)-tartrate + NAD(+) = 2-hydroxy-3-oxosuccinate + NADH + H(+) [RHEA:16457]
  (2R,3R)-tartrate + NAD(+) = 2-hydroxy-3-oxosuccinate + NADH + H(+) [RHEA:15209]
  (R)-malate + NAD(+) = pyruvate + CO2 + NADH [RHEA:18365]
  (2R,3R)-tartrate + H(+) = (R)-glycerate + CO2 [RHEA:13317]

Pathway: tartrate degradation (carbohydrate acid metabolism) in Pannonibacter phragmitetus.
